MapMan bin: Protein biosynthesis > organelle machinery > plastidial ribosome > large ribosomal subunit proteome > component psRPL19
Species: Triticum turgidum
Database: MapMan bin assignment (PLAZA 5.0)
Identifier: 17.7.2.1.17
Parent bin: Protein biosynthesis > organelle machinery > plastidial ribosome > large ribosomal subunit proteome

Genes assigned to this bin (2):
- TRITD6Av1G155350
- TRITD6Bv1G141240
